# Amino acid metabolism > glutamate group amino acid biosynthesis > glutamate-derived amino acids

Organism: Glycine max
Source: MapMan bin assignment (MapMan store resource 533)

Amino acid metabolism > glutamate group amino acid biosynthesis > glutamate-derived amino acids > ornithine (16):
glyma.01g198600, glyma.05g106200, glyma.05g106300, glyma.09g127500, glyma.11g047200, LOC100777694, LOC100780093, LOC100788347, LOC100797501, LOC100798293, LOC100800925, LOC100801527, LOC100809547, LOC100809669, LOC100814183, LOC100814676

Amino acid metabolism > glutamate group amino acid biosynthesis > glutamate-derived amino acids > arginine (16):
LOC100797468, LOC100816038, LOC100775828, LOC100795886, LOC100796780, LOC100776931, LOC100797877, LOC100788470, LOC100819867, LOC100796544, glyma.08g043400, glyma.13g177300, LOC100780483, LOC100806168, LOC100499845, LOC100815087

Amino acid metabolism > glutamate group amino acid biosynthesis > glutamate-derived amino acids > gamma-aminobutyrate (GABA) (23):
- glyma.08g091300
- glyma.11g189700
- glyma.12g180900
- glyma.13g319800
- LOC100781791 (glutamate decarboxylase 1)
- LOC100782330 (glutamate decarboxylase 1)
- LOC100783047 (glutamate decarboxylase)
- LOC100787167 (glutamate decarboxylase 1)
- LOC100791114 (GABA transporter 1)
- LOC100791696 (glutamate decarboxylase 1)
- LOC100792470 (GABA transporter 1)
- LOC100792625 (GABA transporter 1)
- LOC100793688 (GABA transporter 1)
- LOC100796475 (glutamate decarboxylase)
- LOC100796533 (glutamate decarboxylase)
- LOC100798696 (GABA transporter 1)
- LOC100810916 (GABA transporter 1)
- LOC100811455 (GABA transporter 1)
- LOC100812201 (glutamate decarboxylase 1-like)
- LOC100812284 (probable GABA transporter 2)
- LOC100815232 (putative GABA transporter)
- LOC100816235 (GABA transporter 1)
- LOC547724 (GAD protein)

Amino acid metabolism > glutamate group amino acid biosynthesis > glutamate-derived amino acids > proline (18):
ALDH18B1, ALDH18B2, ALDH18B3, ALDH18B4, glyma.17g125600, LOC100500168, LOC100778997, LOC100782983, LOC100783525, LOC100784362, LOC100784554, LOC100791063, LOC100800143, LOC100801609, LOC100816930, LOC732572, P5CR, P5CS

Identifier: 4.1.1
Parent bin: Amino acid metabolism > glutamate group amino acid biosynthesis
Child terms with annotated genes: Amino acid metabolism > glutamate group amino acid biosynthesis > glutamate-derived amino acids > ornithine (16); Amino acid metabolism > glutamate group amino acid biosynthesis > glutamate-derived amino acids > arginine (16); Amino acid metabolism > glutamate group amino acid biosynthesis > glutamate-derived amino acids > gamma-aminobutyrate (GABA) (23); Amino acid metabolism > glutamate group amino acid biosynthesis > glutamate-derived amino acids > proline (18)
